Redox homeostasis > glutathione-based redox regulation > glutathione degradation > gamma-glutamyl cyclotransferase
Chenopodium quinoa, MapMan bin assignment (MapMan store resource 546)

Identifier: 10.3.2.1
Parent bin: Redox homeostasis > glutathione-based redox regulation > glutathione degradation

Genes assigned to this bin (4):
aur62030182-ra, aur62020648-ra, aur62038725-ra, aur62002737-ra
